Polysaccharide Lyase family PL17_1

CAZy family.
Mechanism: b-elimination
3D Structure Status: ( α / α ) 6 toroid + anti-parallel β-sheet
Note: The alginate lyase function has been shown for several members of the family

Activities (name, then the residues and bonds around the reacting bond, then the reactant):
EC 4.2.2.26: exo-polyMG-alginate lyase [bDManpA_UNS 1,4 aLGulpA 1,4 bDManpA
Characterized enzymes:
exo-alginate lyase X (VpAly-X; LZI70_20370), EC 4.2.2.26 - Vibrio pelagius WXL662; GenBank UTT87175.1; UniProt A0ABY5GAD9